A KEGG organism pathway
Organism: Microbacterium betulae (Prokaryotes > Bacteria > Actinomycetota > Microbacterium)
Derived from the reference map by orthology, which does not show that the pathway is active here.

Genes:
* N8K70_09100: glycoside hydrolase family 30 protein [K01201; EC 3.2.1.45]
* N8K70_14000: glycoside hydrolase family 2 protein [K01192; EC 3.2.1.25]

The pathway described above: Lysosome - Microbacterium betulae
KEGG pathway mbet04142
Class: Cellular Processes > Transport and catabolism

Lysosomes are membrane-delimited organelles in animal cells serving as the cell's main digestive compartment to which all sorts of macromolecules are delivered for degradation. They contain more than 40 hydrolases in an acidic environment (pH of about 5). After synthesis in the ER, lysosomal enzymes are decorated with mannose-6-phosphate residues, which are recognized by mannose-6-phosphate receptors in the trans-Golgi network. They are packaged into clathrin-coated vesicles and are transported to late endosomes. Substances for digestion are acquired by the lysosomes via a series of processes including endocytosis, phagocytosis, and autophagy.
